ADP-L-glycero-beta-D-manno-heptose biosynthesis in Desulfosarcina widdelii

Class: Nucleotide-sugar biosynthesis. Proteins placed by automatic annotation (unreviewed entries).

Sub-pathway: ADP-L-glycero-beta-D-manno-heptose from D-glycero-beta-D-manno-heptose 7-phosphate
Step 3 of 4: D-glycero-beta-D-manno-heptose 1-phosphate adenylyltransferase (EC 2.7.7.70); D-glycero-beta-D-manno-heptose-7-phosphate kinase (EC 2.7.1.167). Genes: hldE (DSCW_67260, A0A5K7ZGL6)
  D-glycero-beta-D-manno-heptose 1-phosphate + ATP + H(+) = ADP-D-glycero-beta-D-manno-heptose + diphosphate [RHEA:27465]
  D-glycero-beta-D-manno-heptose 7-phosphate + ATP = D-glycero-beta-D-manno-heptose 1,7-bisphosphate + ADP + H(+) [RHEA:27473]
